Marinobacter sp. MA

Carbohydrate-active enzymes of this genome, by CAZy family (locus or protein name [GenBank protein]).
Taxonomy ID: 2971606
Lineage: cellular organisms; Bacteria; Pseudomonadati; Pseudomonadota; Gammaproteobacteria; Pseudomonadales; Marinobacteraceae; Marinobacter; unclassified Marinobacter
Glycoside Hydrolases (GH) in 20 proteins; GlycosylTransferases (GT) in 36 proteins; Carbohydrate Esterases (CE) in 1 proteins; Carbohydrate-Binding Modules (CBM) in 8 proteins

GH13 (3): NUW46_07005 [XPF99664.1]; NUW46_12060 [XPF96877.1]; NUW46_12085 [XPF96881.1]
GH13+CBM20 (1): NUW46_00035 [XPF98351.1]
GH23 (4): NUW46_14745 [XPF97381.1]; NUW46_19825 [XPG00361.1]; NUW46_19300 (MltF) [XPF98253.1]; NUW46_07835 (MltF) [XPF99820.1]
GH23+CBM50+CBM50 (1): NUW46_10670 [XPF96622.1]
GH24 (1): NUW46_04980 [XPF99278.1]
GH57 (1): NUW46_10230 [XPF96538.1]
GH73 (1): NUW46_09105 (FlgJ) [XPG00056.1]
GH77 (1): NUW46_10225 (MalQ) [XPF96537.1]
GH84 (1): NUW46_17560 [XPF97919.1]
GH103 (1): NUW46_18120 [XPF98026.1]
GH186 (1): NUW46_11320 [XPG00276.1]
GHnc (2): NUW46_13560 [XPF97152.1]; NUW46_14530 [XPG00302.1]
GT2 (6): NUW46_11125 [XPF96704.1]; NUW46_01320 [XPF98593.1]; NUW46_07700 [XPF99794.1]; NUW46_00270 (MdoH) [XPF98396.1]; NUW46_13410 (fragment) [XPF97124.1]; NUW46_03725 [XPF99045.1]
GT4 (12): NUW46_13375 [XPF97117.1]; NUW46_03735 [XPF99047.1]; NUW46_11185 [XPF96715.1]; NUW46_11200 [XPF96718.1]; NUW46_18290 [XPF98058.1]; NUW46_11215 [XPF96721.1]; NUW46_11345 [XPF96746.1]; NUW46_05335 [XPG00238.1]; NUW46_10305 [XPF96553.1]; NUW46_15735 [XPF97573.1]; NUW46_03695 (fragment) [XPF99039.1]; NUW46_03730 [XPF99046.1]
GT5 (1): NUW46_10245 (GlgA) [XPF96541.1]
GT9 (1): NUW46_03685 [XPF99037.1]
GT19 (1): NUW46_07155 (LpxB) [XPF99693.1]
GT28 (1): NUW46_04320 (MurG) [XPF99153.1]
GT30 (1): NUW46_03750 (WaaA) [XPF99050.1]
GT35 (2): NUW46_10215 (GlgP) [XPF96535.1]; NUW46_10250 (GlgP) [XPF96542.1]
GT41 (1): NUW46_13250 [XPF97092.1]
GT51 (3): NUW46_03130 (MrcB) [XPF98943.1]; NUW46_03855 [XPF99071.1]; NUW46_15265 (MtgA) [XPF97481.1]
GT81 (1): NUW46_07000 [XPF99663.1]
GT119 (2): NUW46_04315 (FtsW) [XPF99152.1]; NUW46_04640 (RodA) [XPF99215.1]
GT121+GT2 (1): NUW46_03710 [XPF99042.1]
GTnc (2): NUW46_11225 [XPF96723.1]; NUW46_13395 [XPF97121.1]
CE11 (1): NUW46_04350 (LpxC) [XPF99159.1]
CBM41+CBM48+GH13 (1): NUW46_12235 (PulA) [XPF96909.1]
CBM48+GH13 (1): NUW46_10240 (GlgB) [XPF96540.1]
CBM50 (3): NUW46_06155 [XPF99500.1]; NUW46_00220 [XPF98386.1]; NUW46_13965 [XPF97227.1]